Organism: Mus musculus (translated from human by orthology)
Evidence: text mining, prediction, high-throughput screens or automatic expansion of pathway diagrams; not curated as such by hand

Text-mined or predicted regulation:
1. Transcription factors without a cited paper, each regulates transcription of [this gene product]: Ctcf, Foxa1, Gata3, Prdm14, Sox2, Stat1, Tfap2c [PAZAR, DoRothEA confidence D]; Mbd2 [ReMap, DoRothEA confidence D]

Target: Slc16a12
Identifier: Q8BGC3
Protein name: Monocarboxylate transporter 12